Organism: Dioscorea dumetorum
Source: MapMan bin assignment (PLAZA 5.0)

Component psRPL1 (2):
DDU256G0764 DDU009G0039

Component psRPL12 (1):
DDU027G0043

Component psRPL13 (1):
DDU613G0315

Component psRPL14 (4):
DDU643G0078, DDU715G0006, DDU125G0029, DDU581G0013

Component psRPL15 (1):
DDU274G0603

Component psRPL17 (3):
DDU059G0439, DDU190G0016, DDU192G0001

Component psRPL18 (2):
DDU347G0009, DDU272G0485

Component psRPL19 (1):
DDU102G0152

Component psRPL22 (1):
DDU125G0011

Component psRPL24 (2):
DDU866G0030, DDU274G0612

Component psRPL27 (1):
DDU469G0101

Component psRPL28 (2):
DDU094G0005 DDU088G0061

Component psRPL29 (2):
DDU739G0055, DDU302G0020

Component psRPL31 (2):
DDU358G0025, DDU613G0831

Component psRPL34 (2):
DDU479G0075, DDU732G0078

Component psRPL3 (1):
DDU347G0007

Component psRPL35 (2):
DDU170G0011, DDU430G0086

Component psPSRP5 (1):
DDU274G0121

Component psRPL4 (1):
DDU256G0394

Component psRPL5 (1):
DDU681G0276

Component psRPL6 (1):
DDU274G0627

Component psRPL9 (2):
DDU584G0009, DDU689G0351

Component psRPL10 or mtRPL10 (2):
DDU256G0221, DDU550G0756

Component psRPL11 (1):
DDU002G0534

MapMan bin: Protein biosynthesis > organelle machinery > plastidial ribosome > large ribosomal subunit proteome
Identifier: 17.7.2.1
Parent bin: Protein biosynthesis > organelle machinery > plastidial ribosome
Child terms with annotated genes: Protein biosynthesis > organelle machinery > plastidial ribosome > large ribosomal subunit proteome > component psRPL1 (2); Protein biosynthesis > organelle machinery > plastidial ribosome > large ribosomal subunit proteome > component psRPL12 (1); Protein biosynthesis > organelle machinery > plastidial ribosome > large ribosomal subunit proteome > component psRPL13 (1); Protein biosynthesis > organelle machinery > plastidial ribosome > large ribosomal subunit proteome > component psRPL14 (4); Protein biosynthesis > organelle machinery > plastidial ribosome > large ribosomal subunit proteome > component psRPL15 (1); Protein biosynthesis > organelle machinery > plastidial ribosome > large ribosomal subunit proteome > component psRPL17 (3); Protein biosynthesis > organelle machinery > plastidial ribosome > large ribosomal subunit proteome > component psRPL18 (2); Protein biosynthesis > organelle machinery > plastidial ribosome > large ribosomal subunit proteome > component psRPL19 (1); Protein biosynthesis > organelle machinery > plastidial ribosome > large ribosomal subunit proteome > component psRPL22 (1); Protein biosynthesis > organelle machinery > plastidial ribosome > large ribosomal subunit proteome > component psRPL24 (2); Protein biosynthesis > organelle machinery > plastidial ribosome > large ribosomal subunit proteome > component psRPL27 (1); Protein biosynthesis > organelle machinery > plastidial ribosome > large ribosomal subunit proteome > component psRPL28 (2); Protein biosynthesis > organelle machinery > plastidial ribosome > large ribosomal subunit proteome > component psRPL29 (2); Protein biosynthesis > organelle machinery > plastidial ribosome > large ribosomal subunit proteome > component psRPL31 (2); Protein biosynthesis > organelle machinery > plastidial ribosome > large ribosomal subunit proteome > component psRPL34 (2); Protein biosynthesis > organelle machinery > plastidial ribosome > large ribosomal subunit proteome > component psRPL3 (1); Protein biosynthesis > organelle machinery > plastidial ribosome > large ribosomal subunit proteome > component psRPL35 (2); Protein biosynthesis > organelle machinery > plastidial ribosome > large ribosomal subunit proteome > component psPSRP5 (1); Protein biosynthesis > organelle machinery > plastidial ribosome > large ribosomal subunit proteome > component psRPL4 (1); Protein biosynthesis > organelle machinery > plastidial ribosome > large ribosomal subunit proteome > component psRPL5 (1); Protein biosynthesis > organelle machinery > plastidial ribosome > large ribosomal subunit proteome > component psRPL6 (1); Protein biosynthesis > organelle machinery > plastidial ribosome > large ribosomal subunit proteome > component psRPL9 (2); Protein biosynthesis > organelle machinery > plastidial ribosome > large ribosomal subunit proteome > component psRPL10 or mtRPL10 (2); Protein biosynthesis > organelle machinery > plastidial ribosome > large ribosomal subunit proteome > component psRPL11 (1)
